Target: Usp17ld
Organism: Mus musculus (translated from human by orthology)
Evidence: text mining, prediction, high-throughput screens or automatic expansion of pathway diagrams; not curated as such by hand
Identifier: G5E8G2
Protein name: Ubiquitin carboxyl-terminal hydrolase 17-like protein D

Text-mined or predicted regulation:
- Cdk1 (Cyclin-dependent kinase 1) acts on Usp17ld [REACH, Sparser; PMID 28067227]
- Cdk6 (Cyclin-dependent kinase 6) acts on Usp17ld [RLIMS-P; PMID 28067227]